Pyridoxal 5'-phosphate salvage in Rhodococcoides fascians

Class: Cofactor metabolism. Proteins placed by automatic annotation (unreviewed entries).

Sub-pathway: pyridoxal 5'-phosphate from pyridoxine 5'-phosphate
Step 1 of 1: pyridoxal 5'-phosphate synthase (EC 1.4.3.5). Genes: pdxH (A3Q41_02655, A0A143QLM0)
  pyridoxine 5'-phosphate + O2 = pyridoxal 5'-phosphate + H2O2 [RHEA:15149]
  pyridoxamine 5'-phosphate + O2 + H2O = pyridoxal 5'-phosphate + H2O2 + NH4(+) [RHEA:15817]
